Photosynthesis > calvin cycle > ribulose-1,5-bisphosphat carboxylase/oxygenase (RuBisCo) activity > RuBisCo heterodimer
Schrenkiella parvula, MapMan bin assignment (PLAZA 5.0)

Identifier: 1.2.1.1
Parent bin: Photosynthesis > calvin cycle > ribulose-1,5-bisphosphat carboxylase/oxygenase (RuBisCo) activity
Child terms with annotated genes: Photosynthesis > calvin cycle > ribulose-1,5-bisphosphat carboxylase/oxygenase (RuBisCo) activity > RuBisCo heterodimer > small subunit (1)

Photosynthesis > calvin cycle > ribulose-1,5-bisphosphat carboxylase/oxygenase (RuBisCo) activity > RuBisCo heterodimer > small subunit (1):
Sp5g22020
